C1QB
Organism: Sus scrofa

Receptors in cell-cell communication lists:
ADCY5: listed by ConnectomeDB2025; inferred from the human pair; PMID 32894219
ADGRB1: listed by ConnectomeDB2025; inferred from the human pair; PMID 32894219
CD44: listed by ConnectomeDB2025; inferred from the human pair; PMID 32894219
GPR62: listed by ConnectomeDB2025; inferred from the human pair; PMID 32894219
LOC100515837: listed by ConnectomeDB2025; inferred from the human pair; PMID 28325905
LRP1: listed by ConnectomeDB2025; inferred from the human pair; PMID 11560994
MET (Hepatocyte growth factor receptor): listed by ConnectomeDB2025; inferred from the human pair; PMID 32894219
SIGLEC5: listed by ConnectomeDB2025; inferred from the human pair; PMID 28325905